A KEGG organism pathway
Organism: Magnolia sinica (Eukaryotes > Plants > other Core angiosperms > Magnolia family)
Derived from the reference map by orthology, which does not show that the pathway is active here.

Reaction sequence 1
Step 1: L-Tyrosine <=> 3-(4-Hydroxyphenyl)pyruvate. L-Tyrosine + 2-Oxoglutarate <=> 3-(4-Hydroxyphenyl)pyruvate + L-Glutamate (R00734, EC 2.6.1.1, 2.6.1.5, 2.6.1.9). Catalysed by aspartate aminotransferase, chloroplastic: 131257016; tyrosine aminotransferase: 131241143, 131245251, 131245252, 131245253; histidinol-phosphate aminotransferase: 131234788; aspartate aminotransferase, cytoplasmic: 131256952; aspartate aminotransferase, mitochondrial: 131240976; bifunctional aspartate aminotransferase and glutamate/aspartate-prephenate aminotransferase: 131232763.
Step 2: 3-(4-Hydroxyphenyl)pyruvate => Homogentisate. 3-(4-Hydroxyphenyl)pyruvate + Oxygen <=> Homogentisate + CO2 (R02521, EC 1.13.11.27). Catalysed by 4-hydroxyphenylpyruvate dioxygenase: 131220954.
Step 3: Homogentisate => 4-Maleylacetoacetate. Homogentisate + Oxygen <=> 4-Maleylacetoacetate (R02519, EC 1.13.11.5). Catalysed by homogentisate 1,2-dioxygenase: 131241091.
Step 4: 4-Maleylacetoacetate <=> 4-Fumarylacetoacetate (R03181, EC 5.2.1.2). Catalysed by maleylacetoacetate isomerase: 131236641, 131242700, 131242701, 131233213.
Step 5: 4-Fumarylacetoacetate => Acetoacetate + Fumarate. Acetoacetate + Fumarate <=> 4-Fumarylacetoacetate + H2O (R01364, EC 3.7.1.2). Catalysed by fumarylacetoacetase: 131228660.

Further reactions
3,4-Dihydroxy-L-phenylalanine => Dopamine. 3,4-Dihydroxy-L-phenylalanine <=> Dopamine + CO2 (R02080, EC 4.1.1.28). Catalysed by aromatic-L-amino-acid/L-tryptophan decarboxylase: 131220401, 131220753, 131237178, 131243410, 131243583, 131244384, 131245748.
L-Tyrosine => 3,4-Dihydroxy-L-phenylalanine. Oxygen + 2 L-Tyrosine <=> 2 3,4-Dihydroxy-L-phenylalanine (R00031, EC 1.10.3.1). Catalysed by polyphenol oxidase: 131235716, 131221424, 131221427, 131250668, 131250669, 131252133, 131257902, 131257941, 131228913, 131241991, 131241992, 131242217, 131242218, 131242221, 131242222, 131242224, 131242225, 131242228, 131242229, 131239803, 131234322, 131245769.
3,4-Dihydroxy-L-phenylalanine => Dopaquinone. Oxygen + 2 3,4-Dihydroxy-L-phenylalanine <=> 2 Dopaquinone + 2 H2O (R00045, EC 1.10.3.1). Catalysed by polyphenol oxidase: 131235716, 131221424, 131221427, 131250668, 131250669, 131252133, 131257902, 131257941, 131228913, 131241991, 131241992, 131242217, 131242218, 131242221, 131242222, 131242224, 131242225, 131242228, 131242229, 131239803, 131234322, 131245769.
3-(3,4-Dihydroxyphenyl)pyruvate => (R)-3-(3,4-Dihydroxyphenyl)lactate. (R)-3-(3,4-Dihydroxyphenyl)lactate + NAD+ <=> 3-(3,4-Dihydroxyphenyl)pyruvate + NADH + H+ (R03373, EC 1.1.1.237). Catalysed by hydroxyphenylpyruvate reductase: 131249106.
3-(3,4-Dihydroxyphenyl)pyruvate => (R)-3-(3,4-Dihydroxyphenyl)lactate. (R)-3-(3,4-Dihydroxyphenyl)lactate + NADP+ <=> 3-(3,4-Dihydroxyphenyl)pyruvate + NADPH + H+ (R12252, EC 1.1.1.237). Catalysed by hydroxyphenylpyruvate reductase: 131249106.
L-Tyrosine => Tyramine. L-Tyrosine <=> Tyramine + CO2 (R00736, EC 4.1.1.28). Catalysed by aromatic-L-amino-acid/L-tryptophan decarboxylase: 131220401, 131220753, 131237178, 131243410, 131243583, 131244384, 131245748.
Tyramine => 4-Hydroxyphenylacetaldehyde. Tyramine + H2O + Oxygen <=> 4-Hydroxyphenylacetaldehyde + Ammonia + Hydrogen peroxide (R02382, EC 1.4.3.21). Catalysed by primary-amine oxidase: 131239802, 131232787, 131234036.
3-Fumarylpyruvate => Pyruvate + Fumarate. 3-Fumarylpyruvate + H2O <=> Fumarate + Pyruvate (R01085, EC 3.7.1.5). Catalysed by acylpyruvate hydrolase: 131225097.
L-Tyrosine => Dopaquinone. 3,4-Dihydroxy-L-phenylalanine + L-Tyrosine + Oxygen <=> Dopaquinone + 3,4-Dihydroxy-L-phenylalanine + H2O (R02078, EC 1.10.3.1). Catalysed by polyphenol oxidase: 131235716, 131221424, 131221427, 131250668, 131250669, 131252133, 131257902, 131257941, 131228913, 131241991, 131241992, 131242217, 131242218, 131242221, 131242222, 131242224, 131242225, 131242228, 131242229, 131239803, 131234322, 131245769.
3-(4-Hydroxyphenyl)pyruvate <=> 2-Hydroxy-3-(4-hydroxyphenyl)propenoate (R03342, EC 5.3.2.1). Catalysed by phenylpyruvate tautomerase: 131217280.
Dopamine => 3,4-Dihydroxyphenylacetaldehyde. Dopamine + H2O + Oxygen <=> 3,4-Dihydroxyphenylacetaldehyde + Ammonia + Hydrogen peroxide (R04300, EC 1.4.3.21). Catalysed by primary-amine oxidase: 131239802, 131232787, 131234036.
(R)-3-(4-Hydroxyphenyl)lactate <=> 3-(4-Hydroxyphenyl)pyruvate. (R)-3-(4-Hydroxyphenyl)lactate + NAD+ <=> 3-(4-Hydroxyphenyl)pyruvate + NADH + H+ (R03337, EC 1.1.1.237). Catalysed by hydroxyphenylpyruvate reductase: 131249106.
(R)-3-(4-Hydroxyphenyl)lactate <=> 3-(4-Hydroxyphenyl)pyruvate. (R)-3-(4-Hydroxyphenyl)lactate + NADP+ <=> 3-(4-Hydroxyphenyl)pyruvate + NADPH + H+ (R03339, EC 1.1.1.237). Catalysed by hydroxyphenylpyruvate reductase: 131249106.
3,4-Dihydroxyphenylethyleneglycol <=> 3,4-Dihydroxymandelaldehyde. 3,4-Dihydroxyphenylethyleneglycol + NAD+ <=> 3,4-Dihydroxymandelaldehyde + NADH + H+ (R04880, EC 1.1.1.1). Catalysed by alcohol dehydrogenase: 131236802, 131248636; S-(hydroxymethyl)glutathione dehydrogenase / alcohol dehydrogenase: 131242341, 131242342, 131232840, 131232841, 131232842, 131245764, 131234348; alcohol dehydrogenase class-P: 131236524, 131240703, 131240704, 131240811, 131218297.

The pathway described above: Tyrosine metabolism - Magnolia sinica
KEGG pathway msin00350
Class: Metabolism > Amino acid metabolism

Modules complete in this genome
Tyrosine degradation, tyrosine => homogentisate (M00044)
